oxymorphone pharmacodynamics pathway
Mus musculus, Rat Genome Database Pathway Ontology annotations

The pathway of oxymorphone-target interaction and of the biochemical or physiological responses to drug. It acts on the mu-opioid receptor and to a lesser extent, the delta receptor. Genetic variations can cause differences in the response of the organism to the drug.

Identifier: PW:0002455
Parent terms: is a oxymorphone drug pathway
Evidence codes: ISO sequence orthology

Genes annotated directly: ISO from SMPDB (30):
- Adra1a (adrenergic receptor, alpha 1a)
- Atp1a1 (ATPase, Na+/K+ transporting, alpha 1 polypeptide)
- Atp1a2 (ATPase, Na+/K+ transporting, alpha 2 polypeptide)
- Atp1a3 (ATPase, Na+/K+ transporting, alpha 3 polypeptide)
- Atp1a4 (ATPase, Na+/K+ transporting, alpha 4 polypeptide)
- Atp1b1 (ATPase, Na+/K+ transporting, beta 1 polypeptide)
- Atp1b2 (ATPase, Na+/K+ transporting, beta 2 polypeptide)
- Atp1b3 (ATPase, Na+/K+ transporting, beta 3 polypeptide)
- Atp1b4 (ATPase Na+/K+ transporting, beta 4 polypeptide)
- Cacna1a (calcium channel, voltage-dependent, P/Q type, alpha 1A subunit)
- Cacna2d2 (calcium channel, voltage-dependent, alpha 2/delta subunit 2)
- Cacnb1 (calcium channel, voltage-dependent, beta 1 subunit)
- Chrna4 (cholinergic receptor, nicotinic, alpha polypeptide 4)
- Chrnb2 (cholinergic receptor nicotinic beta 2 subunit)
- Drd1 (dopamine receptor D1)
- Fxyd2 (FXYD domain-containing ion transport regulator 2)
- Grin1 (glutamate receptor, ionotropic, NMDA1 (zeta 1))
- Grin2a (glutamate receptor, ionotropic, NMDA2A (epsilon 1))
- Grin3a (glutamate receptor ionotropic, NMDA3A)
- Htr1a (5-hydroxytryptamine (serotonin) receptor 1A)
- Kcnd2 (potassium voltage-gated channel, Shal-related family, member 2)
- Kcnip2 (Kv channel-interacting protein 2)
- Oprm1 (opioid receptor, mu 1)
- Pcsk2 (proprotein convertase subtilisin/kexin type 2)
- Pomc (pro-opiomelanocortin-alpha)
- Scn10a (sodium channel, voltage-gated, type X, alpha)
- Scn1b (sodium channel, voltage-gated, type I, beta)
- Slc6a2 (solute carrier family 6 (neurotransmitter transporter, noradrenalin), member 2)
- Slc6a3 (solute carrier family 6 (neurotransmitter transporter, dopamine), member 3)
- Slc6a4 (solute carrier family 6 (neurotransmitter transporter, serotonin), member 4)
